Pentose phosphate pathway in Trinickia dinghuensis

Class: Carbohydrate degradation. Proteins placed by automatic annotation (unreviewed entries).

Sub-pathway: D-ribose 5-phosphate from D-ribulose 5-phosphate (non-oxidative stage)
Step 1 of 1: ribose-5-phosphate isomerase (EC 5.3.1.6). Genes: rpiA (DWV00_28985, A0A3D8JQI5)
  aldehydo-D-ribose 5-phosphate = D-ribulose 5-phosphate [RHEA:14657]

Sub-pathway: D-glyceraldehyde 3-phosphate and beta-D-fructose 6-phosphate from D-ribose 5-phosphate and D-xylulose 5-phosphate (non-oxidative stage)
Step 2 of 3: transaldolase (EC 2.2.1.2). Genes: tal (DWV00_23115, A0A3D8JUL3), tal (DWV00_02050, A0A3D8K5I9)
  D-sedoheptulose 7-phosphate + D-glyceraldehyde 3-phosphate = D-erythrose 4-phosphate + beta-D-fructose 6-phosphate [RHEA:17053]

Sub-pathway: D-ribulose 5-phosphate from D-glucose 6-phosphate (oxidative stage)
Step 1 of 3: glucose-6-phosphate dehydrogenase (NADP(+)) (EC 1.1.1.49); glucose-6-phosphate dehydrogenase [NAD(P)(+)] (EC 1.1.1.363). Genes: zwf (DWV00_27900, A0A3D8JRI2)
  D-glucose 6-phosphate + NADP(+) = 6-phospho-D-glucono-1,5-lactone + NADPH + H(+) [RHEA:15841]
Step 2 of 3: 6-phosphogluconolactonase (EC 3.1.1.31). Genes: pgl (DWV00_27905, A0A3D8JT58)
  6-phospho-D-glucono-1,5-lactone + H2O = 6-phospho-D-gluconate + H(+) [RHEA:12556]
Step 3 of 3: phosphogluconate dehydrogenase (NADP(+)-dependent, decarboxylating) (EC 1.1.1.44). Genes: DWV00_10510 (A0A3D8JZU9)
  6-phospho-D-gluconate + NADP(+) = D-ribulose 5-phosphate + CO2 + NADPH [RHEA:10116]
